Fatty acid synthesis in Streptococcus sp 2 1 36FAA
Subsystem of AGORA2 Streptococcus sp 2 1 36FAA, a genome-scale metabolic model of Streptococcus sp 2 1 36FAA, version 2.01. It holds 78 reactions and 5 genes.

reaction | equation | compartment | EC | gene rule | PMID
3-oxoacyl-[acyl-carrier-protein] synthase (n-C10:0) | proton + Malonyl-[acyl-carrier protein] + Octanoyl-ACP (n-C8:0ACP) → 3-Oxodecanoyl-[acyl-carrier protein] + acyl carrier protein + Carbon dioxide | cytosol | 2.3.1.41 | 469609.3.peg.1641 and 469609.3.peg.1646 | -
3-oxoacyl-[acyl-carrier-protein] reductase (n-C10:0) | 3-Oxodecanoyl-[acyl-carrier protein] + proton + Nicotinamide adenine dinucleotide phosphate - reduced ⇌ (R)-3-Hydroxydecanoyl-[acyl-carrier protein] + Nicotinamide adenine dinucleotide phosphate | cytosol | 1.1.1.100 | 469609.3.peg.1436 or 469609.3.peg.1642 | -
3-hydroxyacyl-[acyl-carrier-protein] dehydratase (n-C10:0) | (R)-3-Hydroxydecanoyl-[acyl-carrier protein] → Water + trans-Dec-2-enoyl-[acyl-carrier protein] | cytosol | 4.2.1.59 | 469609.3.peg.1639 | -
10-methyl-undecanoyl-ACPmalonyl-[acyl-carrier-protein] C-acyltransferase (decarboxylating) | 10-methyl-undecanoyl-ACP + proton + Malonyl-[acyl-carrier protein] → 12-methyl-3-oxo-tridecanoyl-ACP + acyl carrier protein + Carbon dioxide | cytosol | 2.3.1.41 | 469609.3.peg.1641 and 469609.3.peg.1646 | -
12-methyl-3-oxo-tridecanoyl-ACPNADP+ oxidoreductase | 12-methyl-3-oxo-tridecanoyl-ACP + proton + Nicotinamide adenine dinucleotide phosphate - reduced ⇌ 12-methyl-3-hydroxy-tridecanoyl-ACP + Nicotinamide adenine dinucleotide phosphate | cytosol | 1.1.1.100 | 469609.3.peg.1436 or 469609.3.peg.1642 | -
12-methyl-3-hydroxy-tridecanoyl-ACP hydro-lyase | 12-methyl-3-hydroxy-tridecanoyl-ACP → 12-methyl-trans-tridec-2-enoyl-ACP + Water | cytosol | 4.2.1.59 | 469609.3.peg.1639 | -
10-methyl-dodecanoyl-ACPmalonyl-[acyl-carrier-protein] C-acyltransferase (decarboxylating) | 10-methyl-dodecanoyl-ACP + proton + Malonyl-[acyl-carrier protein] → 12-methyl-3-oxo-tetra-decanoyl-ACP + acyl carrier protein + Carbon dioxide | cytosol | 2.3.1.41 | 469609.3.peg.1641 and 469609.3.peg.1646 | -
12-methyl-3-oxo-tetra-decanoyl-ACPNADP+ oxidoreductase | 12-methyl-3-oxo-tetra-decanoyl-ACP + proton + Nicotinamide adenine dinucleotide phosphate - reduced ⇌ 12-methyl-3-hydroxy-tetra-decanoyl-ACP + Nicotinamide adenine dinucleotide phosphate | cytosol | 1.1.1.100 | 469609.3.peg.1436 or 469609.3.peg.1642 | -
12-methyl-3-hydroxy-tetra-decanoyl-ACP hydro-lyase | 12-methyl-3-hydroxy-tetra-decanoyl-ACP → 12-methyl-trans-tetra-dec-2-enoyl-ACP + Water | cytosol | 4.2.1.59 | 469609.3.peg.1639 | -
11-methyl-dodecanoyl-ACPmalonyl-[acyl-carrier-protein] C-acyltransferase (decarboxylating) | 11-methyl-dodecanoyl-ACP + proton + Malonyl-[acyl-carrier protein] → 13-methyl-3-oxo-tetra-decanoyl-ACP + acyl carrier protein + Carbon dioxide | cytosol | 2.3.1.41 | 469609.3.peg.1641 and 469609.3.peg.1646 | -
13-methyl-3-oxo-tetra-decanoyl-ACPNADP+ oxidoreductase | 13-methyl-3-oxo-tetra-decanoyl-ACP + proton + Nicotinamide adenine dinucleotide phosphate - reduced ⇌ 13-methyl-3-hydroxy-tetra-decanoyl-ACP + Nicotinamide adenine dinucleotide phosphate | cytosol | 1.1.1.100 | 469609.3.peg.1436 or 469609.3.peg.1642 | -
13-methyl-3-hydroxy-tetra-decanoyl-ACP hydro-lyase | 13-methyl-3-hydroxy-tetra-decanoyl-ACP → 13-methyl-trans-tetra-dec-2-enoyl-ACP + Water | cytosol | 4.2.1.59 | 469609.3.peg.1639 | -
3-oxoacyl-[acyl-carrier-protein] synthase (n-C12:0) | Decanoyl-ACP (n-C10:0ACP) + proton + Malonyl-[acyl-carrier protein] → 3-Oxododecanoyl-[acyl-carrier protein] + acyl carrier protein + Carbon dioxide | cytosol | 2.3.1.41 | 469609.3.peg.1641 and 469609.3.peg.1646 | -
3-oxoacyl-[acyl-carrier-protein] reductase (n-C12:0) | 3-Oxododecanoyl-[acyl-carrier protein] + proton + Nicotinamide adenine dinucleotide phosphate - reduced ⇌ (R)-3-Hydroxydodecanoyl-[acyl-carrier protein] + Nicotinamide adenine dinucleotide phosphate | cytosol | 1.1.1.100 | 469609.3.peg.1436 or 469609.3.peg.1642 | -
3-hydroxyacyl-[acyl-carrier-protein] dehydratase (n-C12:0) | (R)-3-Hydroxydodecanoyl-[acyl-carrier protein] → Water + trans-Dodec-2-enoyl-[acyl-carrier protein] | cytosol | 4.2.1.59 | 469609.3.peg.1639 | -
12-methyl-tridecanoyl-ACPmalonyl-[acyl-carrier-protein] C-acyltransferase (decarboxylating) | 12-methyl-tridecanoyl-ACP + proton + Malonyl-[acyl-carrier protein] → 14-methyl-3-oxo-pentadecanoyl-ACP + acyl carrier protein + Carbon dioxide | cytosol | 2.3.1.41 | 469609.3.peg.1641 and 469609.3.peg.1646 | -
14-methyl-3-oxo-pentadecanoyl-ACPNADP+ oxidoreductase | 14-methyl-3-oxo-pentadecanoyl-ACP + proton + Nicotinamide adenine dinucleotide phosphate - reduced ⇌ 14-methyl-3-hydroxy-pentadecanoyl-ACP + Nicotinamide adenine dinucleotide phosphate | cytosol | 1.1.1.100 | 469609.3.peg.1436 or 469609.3.peg.1642 | -
14-methyl-3-hydroxy-pentadecanoyl-ACP hydro-lyase | 14-methyl-3-hydroxy-pentadecanoyl-ACP → 14-methyl-trans-pentadec-2-enoyl-ACP + Water | cytosol | 4.2.1.59 | 469609.3.peg.1639 | -
12-methyl-tetra-decanoyl-ACPmalonyl-[acyl-carrier-protein] C-acyltransferase (decarboxylating) | 12-methyl-tetra-decanoyl-ACP + proton + Malonyl-[acyl-carrier protein] → 14-methyl-3-oxo-hexa-decanoyl-ACP + acyl carrier protein + Carbon dioxide | cytosol | 2.3.1.41 | 469609.3.peg.1641 and 469609.3.peg.1646 | -
14-methyl-3-oxo-hexa-decanoyl-ACPNADP+ oxidoreductase | 14-methyl-3-oxo-hexa-decanoyl-ACP + proton + Nicotinamide adenine dinucleotide phosphate - reduced ⇌ 14-methyl-3-hydroxy-hexa-decanoyl-ACP + Nicotinamide adenine dinucleotide phosphate | cytosol | 1.1.1.100 | 469609.3.peg.1436 or 469609.3.peg.1642 | -
14-methyl-3-hydroxy-hexa-decanoyl-ACP hydro-lyase | 14-methyl-3-hydroxy-hexa-decanoyl-ACP → 14-methyl-trans-hexa-dec-2-enoyl-ACP + Water | cytosol | 4.2.1.59 | 469609.3.peg.1639 | -
13-methyl-tetra-decanoyl-ACPmalonyl-[acyl-carrier-protein] C-acyltransferase (decarboxylating) | 13-methyl-tetra-decanoyl-ACP + proton + Malonyl-[acyl-carrier protein] → 15-methyl-3-oxo-hexa-decanoyl-ACP + acyl carrier protein + Carbon dioxide | cytosol | 2.3.1.41 | 469609.3.peg.1641 and 469609.3.peg.1646 | -
15-methyl-3-oxo-hexa-decanoyl-ACPNADP+ oxidoreductase | 15-methyl-3-oxo-hexa-decanoyl-ACP + proton + Nicotinamide adenine dinucleotide phosphate - reduced ⇌ 15-methyl-3-hydroxy-hexa-decanoyl-ACP + Nicotinamide adenine dinucleotide phosphate | cytosol | 1.1.1.100 | 469609.3.peg.1436 or 469609.3.peg.1642 | -
15-methyl-3-hydroxy-hexa-decanoyl-ACP hydro-lyase | 15-methyl-3-hydroxy-hexa-decanoyl-ACP → 15-methyl-trans-hexa-dec-2-enoyl-ACP + Water | cytosol | 4.2.1.59 | 469609.3.peg.1639 | -
3-oxoacyl-[acyl-carrier-protein] synthase (n-C14:0) | Dodecanoyl-ACP (n-C12:0ACP) + proton + Malonyl-[acyl-carrier protein] → 3-Oxotetradecanoyl-[acyl-carrier protein] + acyl carrier protein + Carbon dioxide | cytosol | 2.3.1.41 | 469609.3.peg.1641 and 469609.3.peg.1646 | -
3-oxoacyl-[acyl-carrier-protein] reductase (n-C14:0) | 3-Oxotetradecanoyl-[acyl-carrier protein] + proton + Nicotinamide adenine dinucleotide phosphate - reduced ⇌ (R)-3-Hydroxytetradecanoyl-[acyl-carrier protein] + Nicotinamide adenine dinucleotide phosphate | cytosol | 1.1.1.100 | 469609.3.peg.1436 or 469609.3.peg.1642 | -
3-hydroxyacyl-[acyl-carrier-protein] dehydratase (n-C14:0) | (R)-3-Hydroxytetradecanoyl-[acyl-carrier protein] → Water + trans-Tetradec-2-enoyl-[acyl-carrier protein] | cytosol | 4.2.1.59 | 469609.3.peg.1639 | -
3-oxoacyl-[acyl-carrier-protein] synthase (n-C16:0) | proton + Malonyl-[acyl-carrier protein] + Myristoyl-ACP (n-C14:0ACP) → 3-Oxohexadecanoyl-[acyl-carrier protein] + acyl carrier protein + Carbon dioxide | cytosol | 2.3.1.41 | 469609.3.peg.1641 and 469609.3.peg.1646 | -
3-oxoacyl-[acyl-carrier-protein] reductase (n-C16:0) | 3-Oxohexadecanoyl-[acyl-carrier protein] + proton + Nicotinamide adenine dinucleotide phosphate - reduced ⇌ R-3-hydroxypalmitoyl-[acyl-carrier protein] + Nicotinamide adenine dinucleotide phosphate | cytosol | 1.1.1.100 | 469609.3.peg.1436 or 469609.3.peg.1642 | -
3-hydroxyacyl-[acyl-carrier-protein] dehydratase (n-C16:0) | R-3-hydroxypalmitoyl-[acyl-carrier protein] → Water + trans-Hexadec-2-enoyl-[acyl-carrier protein] | cytosol | 4.2.1.59 | 469609.3.peg.1639 | -
3-oxoacyl-[acyl-carrier-protein] synthase (n-C18:0) | proton + Malonyl-[acyl-carrier protein] + Palmitoyl-ACP (n-C16:0ACP) → 3-Oxooctadecanoyl-[acyl-carrier protein] + acyl carrier protein + Carbon dioxide | cytosol | 2.3.1.41 | 469609.3.peg.1641 and 469609.3.peg.1646 | -
3-oxoacyl-[acyl-carrier-protein] reductase (n-C18:0) | 3-Oxooctadecanoyl-[acyl-carrier protein] + proton + Nicotinamide adenine dinucleotide phosphate - reduced ⇌ (R)-3-Hydroxyoctadecanoyl-[acyl-carrier protein] + Nicotinamide adenine dinucleotide phosphate | cytosol | 1.1.1.100 | 469609.3.peg.1436 or 469609.3.peg.1642 | -
3-hydroxyacyl-[acyl-carrier-protein] dehydratase (n-C18:0) | (R)-3-Hydroxyoctadecanoyl-[acyl-carrier protein] → Water + trans-octadec-2-enoyl-[acyl-carrier protein] | cytosol | 4.2.1.59 | 469609.3.peg.1639 | -
2-methylpropionyl-ACPmalonyl-[acyl-carrier-protein] C-acyltransferase (decarboxylating) | 2-methylpropionyl-ACP,isobutyryl-ACP + proton + Malonyl-[acyl-carrier protein] → 4-methyl-3-oxo-pentanoyl-ACP + acyl carrier protein + Carbon dioxide | cytosol | 2.3.1.41 | 469609.3.peg.1641 and 469609.3.peg.1646 | -
4-methyl-3-oxo-pentanoyl-ACPNADP+ oxidoreductase | 4-methyl-3-oxo-pentanoyl-ACP + proton + Nicotinamide adenine dinucleotide phosphate - reduced ⇌ 4-methyl-3-hydroxy-pentanoyl-ACP + Nicotinamide adenine dinucleotide phosphate | cytosol | 1.1.1.100 | 469609.3.peg.1436 or 469609.3.peg.1642 | -
4-methyl-3-hydroxy-pentanoyl-ACP hydro-lyase | 4-methyl-3-hydroxy-pentanoyl-ACP → 4-methyl-trans-pent-2-enoyl-ACP + Water | cytosol | 4.2.1.59 | 469609.3.peg.1639 | -
3-methylbutanoyl-ACPmalonyl-[acyl-carrier-protein] C-acyltransferase (decarboxylating) | 3-methylbutanoyl-ACP,isovaleryl-ACP + proton + Malonyl-[acyl-carrier protein] → 5-methyl-3-oxo-hexanoyl-ACP + acyl carrier protein + Carbon dioxide | cytosol | 2.3.1.41 | 469609.3.peg.1641 and 469609.3.peg.1646 | -
5-methyl-3-oxo-hexanoyl-ACPNADP+ oxidoreductase | 5-methyl-3-oxo-hexanoyl-ACP + proton + Nicotinamide adenine dinucleotide phosphate - reduced ⇌ 5-methyl-3-hydroxy-hexanoyl-ACP + Nicotinamide adenine dinucleotide phosphate | cytosol | 1.1.1.100 | 469609.3.peg.1436 or 469609.3.peg.1642 | -
5-methyl-3-hydroxy-hexanoyl-ACP hydro-lyase | 5-methyl-3-hydroxy-hexanoyl-ACP → 5-methyl-trans-hex-2-enoyl-ACP + Water | cytosol | 4.2.1.59 | 469609.3.peg.1639 | -
4-methyl-3-oxo-hexanoyl-ACPmalonyl-[acyl-carrier-protein] C-acyltransferase (decarboxylating) | 2-methylbutanoyl-ACP,2-methylbutyryl-ACP + proton + Malonyl-[acyl-carrier protein] → 4-methyl-3-oxo-hexanoyl-ACP + acyl carrier protein + Carbon dioxide | cytosol | 2.3.1.41 | 469609.3.peg.1641 and 469609.3.peg.1646 | -
4-methyl-3-oxo-hexanoyl-ACPNADP+ oxidoreductase | 4-methyl-3-oxo-hexanoyl-ACP + proton + Nicotinamide adenine dinucleotide phosphate - reduced ⇌ 4-methyl-3-hydroxy-hexanoyl-ACP + Nicotinamide adenine dinucleotide phosphate | cytosol | 1.1.1.100 | 469609.3.peg.1436 or 469609.3.peg.1642 | -
4-methyl-3-hydroxy-hexanoyl-ACP hydro-lyase | 4-methyl-3-hydroxy-hexanoyl-ACP → 4-methyl-trans-hex-2-enoyl-ACP + Water | cytosol | 4.2.1.59 | 469609.3.peg.1639 | -
4-methyl-pentanoyl-ACPmalonyl-[acyl-carrier-protein] C-acyltransferase (decarboxylating) | 4-methyl-pentanoyl-ACP + proton + Malonyl-[acyl-carrier protein] → 6-methyl-3-oxo-heptanoyl-ACP + acyl carrier protein + Carbon dioxide | cytosol | 2.3.1.41 | 469609.3.peg.1641 and 469609.3.peg.1646 | -
6-methyl-3-oxo-heptanoyl-ACPNADP+ oxidoreductase | 6-methyl-3-oxo-heptanoyl-ACP + proton + Nicotinamide adenine dinucleotide phosphate - reduced ⇌ 6-methyl-3-hydroxy-heptanoyl-ACP + Nicotinamide adenine dinucleotide phosphate | cytosol | 1.1.1.100 | 469609.3.peg.1436 or 469609.3.peg.1642 | -
6-methyl-3-hydroxy-heptanoyl-ACP hydro-lyase | 6-methyl-3-hydroxy-heptanoyl-ACP → 6-methyl-trans-hept-2-enoyl-ACP + Water | cytosol | 4.2.1.59 | 469609.3.peg.1639 | -
4-methyl-hexanoyl-ACPmalonyl-[acyl-carrier-protein] C-acyltransferase (decarboxylating) | 4-methyl-hexanoyl-ACP + proton + Malonyl-[acyl-carrier protein] → 6-methyl-3-oxo-octanoyl-ACP + acyl carrier protein + Carbon dioxide | cytosol | 2.3.1.41 | 469609.3.peg.1641 and 469609.3.peg.1646 | -
6-methyl-3-oxo-octanoyl-ACPNADP+ oxidoreductase | 6-methyl-3-oxo-octanoyl-ACP + proton + Nicotinamide adenine dinucleotide phosphate - reduced ⇌ 6-methyl-3-hydroxy-octanoyl-ACP + Nicotinamide adenine dinucleotide phosphate | cytosol | 1.1.1.100 | 469609.3.peg.1436 or 469609.3.peg.1642 | -
6-methyl-3-hydroxy-octanoyl-ACP hydro-lyase | 6-methyl-3-hydroxy-octanoyl-ACP → 6-methyl-trans-oct-2-enoyl-ACP + Water | cytosol | 4.2.1.59 | 469609.3.peg.1639 | -
5-methyl-hexanoyl-ACPmalonyl-[acyl-carrier-protein] C-acyltransferase (decarboxylating) | 5-methyl-hexanoyl-ACP + proton + Malonyl-[acyl-carrier protein] → 7-methyl-3-oxo-octanoyl-ACP + acyl carrier protein + Carbon dioxide | cytosol | 2.3.1.41 | 469609.3.peg.1641 and 469609.3.peg.1646 | -
7-methyl-3-oxo-octanoyl-ACPNADP+ oxidoreductase | 7-methyl-3-oxo-octanoyl-ACP + proton + Nicotinamide adenine dinucleotide phosphate - reduced ⇌ 7-methyl-3-hydroxy-octanoyl-ACP + Nicotinamide adenine dinucleotide phosphate | cytosol | 1.1.1.100 | 469609.3.peg.1436 or 469609.3.peg.1642 | -
7-methyl-3-hydroxy-octanoyl-ACP hydro-lyase | 7-methyl-3-hydroxy-octanoyl-ACP → 7-methyl-trans-oct-2-enoyl-ACP + Water | cytosol | 4.2.1.59 | 469609.3.peg.1639 | -
3-oxoacyl-[acyl-carrier-protein] synthase (n-C6:0) | Butyryl-ACP (n-C4:0ACP) + proton + Malonyl-[acyl-carrier protein] → 3-Oxohexanoyl-[acyl-carrier protein] + acyl carrier protein + Carbon dioxide | cytosol | 2.3.1.41 | 469609.3.peg.1641 and 469609.3.peg.1646 | -
3-oxoacyl-[acyl-carrier-protein] reductase (n-C6:0) | 3-Oxohexanoyl-[acyl-carrier protein] + proton + Nicotinamide adenine dinucleotide phosphate - reduced ⇌ (R)-3-Hydroxyhexanoyl-[acyl-carrier protein] + Nicotinamide adenine dinucleotide phosphate | cytosol | 1.1.1.100 | 469609.3.peg.1436 or 469609.3.peg.1642 | -
3-hydroxyacyl-[acyl-carrier-protein] dehydratase (n-C6:0) | (R)-3-Hydroxyhexanoyl-[acyl-carrier protein] → Water + trans-Hex-2-enoyl-[acyl-carrier protein] | cytosol | 4.2.1.59 | 469609.3.peg.1639 | -
6-methyl-heptanoyl-ACPmalonyl-[acyl-carrier-protein] C-acyltransferase (decarboxylating) | 6-methyl-heptanoyl-ACP + proton + Malonyl-[acyl-carrier protein] → 8-methyl-3-oxo-nonanoyl-ACP + acyl carrier protein + Carbon dioxide | cytosol | 2.3.1.41 | 469609.3.peg.1641 and 469609.3.peg.1646 | -
8-methyl-3-oxo-nonanoyl-ACPNADP+ oxidoreductase | 8-methyl-3-oxo-nonanoyl-ACP + proton + Nicotinamide adenine dinucleotide phosphate - reduced ⇌ 8-methyl-3-hydroxy-nonanoyl-ACP + Nicotinamide adenine dinucleotide phosphate | cytosol | 1.1.1.100 | 469609.3.peg.1436 or 469609.3.peg.1642 | -
8-methyl-3-hydroxy-nonanoyl-ACP hydro-lyase | 8-methyl-3-hydroxy-nonanoyl-ACP → 8-methyl-trans-non-2-enoyl-ACP + Water | cytosol | 4.2.1.59 | 469609.3.peg.1639 | -
6-methyl-octanoyl-ACPmalonyl-[acyl-carrier-protein] C-acyltransferase (decarboxylating) | 6-methyl-octanoyl-ACP + proton + Malonyl-[acyl-carrier protein] → 8-methyl-3-oxo-decanoyl-ACP + acyl carrier protein + Carbon dioxide | cytosol | 2.3.1.41 | 469609.3.peg.1641 and 469609.3.peg.1646 | -
8-methyl-3-oxo-decanoyl-ACPNADP+ oxidoreductase | 8-methyl-3-oxo-decanoyl-ACP + proton + Nicotinamide adenine dinucleotide phosphate - reduced ⇌ 8-methyl-3-hydroxy-decanoyl-ACP + Nicotinamide adenine dinucleotide phosphate | cytosol | 1.1.1.100 | 469609.3.peg.1436 or 469609.3.peg.1642 | -
8-methyl-3-hydroxy-decanoyl-ACP hydro-lyase | 8-methyl-3-hydroxy-decanoyl-ACP → 8-methyl-trans-dec-2-enoyl-ACP + Water | cytosol | 4.2.1.59 | 469609.3.peg.1639 | -
7-methyl-octanoyl-ACPmalonyl-[acyl-carrier-protein] C-acyltransferase (decarboxylating) | 7-methyl-octanoyl-ACP + proton + Malonyl-[acyl-carrier protein] → 9-methyl-3-oxo-decanoyl-ACP + acyl carrier protein + Carbon dioxide | cytosol | 2.3.1.41 | 469609.3.peg.1641 and 469609.3.peg.1646 | -
9-methyl-3-oxo-decanoyl-ACPNADP+ oxidoreductase | 9-methyl-3-oxo-decanoyl-ACP + proton + Nicotinamide adenine dinucleotide phosphate - reduced ⇌ 9-methyl-3-hydroxy-decanoyl-ACP + Nicotinamide adenine dinucleotide phosphate | cytosol | 1.1.1.100 | 469609.3.peg.1436 or 469609.3.peg.1642 | -
9-methyl-3-hydroxy-decanoyl-ACP hydro-lyase | 9-methyl-3-hydroxy-decanoyl-ACP → 9-methyl-trans-dec-2-enoyl-ACP + Water | cytosol | 4.2.1.59 | 469609.3.peg.1639 | -
3-oxoacyl-[acyl-carrier-protein] synthase (n-C8:0) | proton + Hexanoyl-ACP (n-C6:0ACP) + Malonyl-[acyl-carrier protein] → 3-Oxooctanoyl-[acyl-carrier protein] + acyl carrier protein + Carbon dioxide | cytosol | 2.3.1.41 | 469609.3.peg.1641 and 469609.3.peg.1646 | -
3-oxoacyl-[acyl-carrier-protein] reductase (n-C8:0) | 3-Oxooctanoyl-[acyl-carrier protein] + proton + Nicotinamide adenine dinucleotide phosphate - reduced ⇌ (R)-3-Hydroxyoctanoyl-[acyl-carrier protein] + Nicotinamide adenine dinucleotide phosphate | cytosol | 1.1.1.100 | 469609.3.peg.1436 or 469609.3.peg.1642 | -
3-hydroxyacyl-[acyl-carrier-protein] dehydratase (n-C8:0) | (R)-3-Hydroxyoctanoyl-[acyl-carrier protein] → Water + trans-Oct-2-enoyl-[acyl-carrier protein] | cytosol | 4.2.1.59 | 469609.3.peg.1639 | -
8-methyl-decanoyl-ACPmalonyl-[acyl-carrier-protein] C-acyltransferase (decarboxylating) | 8-methyl-decanoyl-ACP + proton + Malonyl-[acyl-carrier protein] → 10-methyl-3-oxo-dodecanoyl-ACP + acyl carrier protein + Carbon dioxide | cytosol | 2.3.1.41 | 469609.3.peg.1641 and 469609.3.peg.1646 | -
10-methyl-3-oxo-dodecanoyl-ACPNADP+ oxidoreductase | 10-methyl-3-oxo-dodecanoyl-ACP + proton + Nicotinamide adenine dinucleotide phosphate - reduced ⇌ 10-methyl-3-hydroxy-dodecanoyl-ACP + Nicotinamide adenine dinucleotide phosphate | cytosol | 1.1.1.100 | 469609.3.peg.1436 or 469609.3.peg.1642 | -
10-methyl-3-hydroxy-dodecanoyl-ACP hydro-lyase | 10-methyl-3-hydroxy-dodecanoyl-ACP → 10-methyl-trans-dodec-2-enoyl-ACP + Water | cytosol | 4.2.1.59 | 469609.3.peg.1639 | -
8-methyl-nonanoyl-ACPmalonyl-[acyl-carrier-protein] C-acyltransferase (decarboxylating) | 8-methyl-nonanoyl-ACP + proton + Malonyl-[acyl-carrier protein] → 10-methyl-3-oxo-undecanoyl-ACP + acyl carrier protein + Carbon dioxide | cytosol | 2.3.1.41 | 469609.3.peg.1641 and 469609.3.peg.1646 | -
10-methyl-3-oxo-undecanoyl-ACPNADP+ oxidoreductase | 10-methyl-3-oxo-undecanoyl-ACP + proton + Nicotinamide adenine dinucleotide phosphate - reduced ⇌ 10-methyl-3-hydroxy-undecanoyl-ACP + Nicotinamide adenine dinucleotide phosphate | cytosol | 1.1.1.100 | 469609.3.peg.1436 or 469609.3.peg.1642 | -
10-methyl-3-hydroxy-undecanoyl-ACP hydro-lyase | 10-methyl-3-hydroxy-undecanoyl-ACP → 10-methyl-trans-undec-2-enoyl-ACP + Water | cytosol | 4.2.1.59 | 469609.3.peg.1639 | -
9-methyl-decanoyl-ACPmalonyl-[acyl-carrier-protein] C-acyltransferase (decarboxylating) | 9-methyl-decanoyl-ACP + proton + Malonyl-[acyl-carrier protein] → 11-methyl-3-oxo-dodecanoyl-ACP + acyl carrier protein + Carbon dioxide | cytosol | 2.3.1.41 | 469609.3.peg.1641 and 469609.3.peg.1646 | -
11-methyl-3-oxo-dodecanoyl-ACPNADP+ oxidoreductase | 11-methyl-3-oxo-dodecanoyl-ACP + proton + Nicotinamide adenine dinucleotide phosphate - reduced ⇌ 11-methyl-3-hydroxy-dodecanoyl-ACP + Nicotinamide adenine dinucleotide phosphate | cytosol | 1.1.1.100 | 469609.3.peg.1436 or 469609.3.peg.1642 | -
11-methyl-3-hydroxy-dodecanoyl-ACP hydro-lyase | 11-methyl-3-hydroxy-dodecanoyl-ACP → 11-methyl-trans-dodec-2-enoyl-ACP + Water | cytosol | 4.2.1.59 | 469609.3.peg.1639 | -
beta-ketoacyl-ACP synthase | Acetyl-ACP + proton + Malonyl-[acyl-carrier protein] → acyl carrier protein + Acetoacetyl-ACP + Carbon dioxide | cytosol | 2.3.1.41 | 469609.3.peg.1641 and 469609.3.peg.1646 | -
3-oxoacyl-[acyl-carrier-protein] reductase (n-C4:0) | Acetoacetyl-ACP + proton + Nicotinamide adenine dinucleotide phosphate - reduced ⇌ (3R)-3-Hydroxyacyl-[acyl-carrier protein] + Nicotinamide adenine dinucleotide phosphate | cytosol | 1.1.1.100 | 469609.3.peg.1436 or 469609.3.peg.1642 | -
3-hydroxyacyl-[acyl-carrier-protein] dehydratase (n-C4:0) | (3R)-3-Hydroxyacyl-[acyl-carrier protein] → But-2-enoyl-[acyl-carrier protein] + Water | cytosol | 4.2.1.59 | 469609.3.peg.1639 | -

Genes: 469609.3.peg.1639, 469609.3.peg.1436, 469609.3.peg.1642, 469609.3.peg.1641, 469609.3.peg.1646